DTTP biosynthesis in Aurantiacibacter aquimixticola

Class: Pyrimidine metabolism. Proteins placed by automatic annotation (unreviewed entries).

Member: thymidylate synthase (EC 2.1.1.45). Genes: thyA (D6201_04505, A0A419RSG2)
  dUMP + (6R)-5,10-methylene-5,6,7,8-tetrahydrofolate = 7,8-dihydrofolate + dTMP [RHEA:12104]
